L-threonine biosynthesis in Kaistella haifensis DSM 19056

Class: Amino-acid biosynthesis. Proteins placed by automatic annotation (unreviewed entries).

Sub-pathway: L-threonine from L-aspartate
Step 1 of 5: aspartate kinase (EC 2.7.2.4). Genes: AP75_07170 (A0A2D0A6S4)
  L-aspartate + ATP = 4-phospho-L-aspartate + ADP [RHEA:23776]
Step 2 of 5: aspartate-semialdehyde dehydrogenase (EC 1.2.1.11). Genes: asd (AP75_10145, A0A246B986)
  L-aspartate 4-semialdehyde + phosphate + NADP(+) = 4-phospho-L-aspartate + NADPH + H(+) [RHEA:24284]
Step 3 of 5: homoserine dehydrogenase (EC 1.1.1.3). Genes: AP75_01110 (A0A246BD19)
  L-homoserine + NAD(+) = L-aspartate 4-semialdehyde + NADH + H(+) [RHEA:15757]
  L-homoserine + NADP(+) = L-aspartate 4-semialdehyde + NADPH + H(+) [RHEA:15761]
